Coenzyme metabolism > phylloquinone biosynthesis > 1,4-dihydroxy-2-naphthoyl-CoA synthase (MenB/DHNS)
Dioscorea dumetorum, MapMan bin assignment (PLAZA 5.0)

Identifier: 7.14.5
Parent bin: Coenzyme metabolism > phylloquinone biosynthesis

Genes assigned to this bin (2):
- DDU613G0781
- DDU800G0038
